EMBL GEMs Alicycliphilus denitrificans K601: Other Amino Acid Metabolism
Organism: Alicycliphilus denitrificans K601
3 reactions and 4 genes.
The model file names no subsystems; reactions are grouped by the subsystem or pathway that their identifiers have in BiGG, VMH, KEGG or MetaCyc, so a group may be only a fragment of its pathway.

reaction | equation | compartment | EC | gene rule | PMID
CHOLD: Choline dehydrogenase | Choline + NAD+ => Betaine aldehyde + H+ + NADH | cytosol | 1.1.1.1 | WP_013517460.1 | -
DALAOX: D amino acid oxidase | D-Alanine + H2O + O2 => Hydrogen peroxide + Ammonium + Pyruvate | cytosol | 1.4.3.3 | WP_013518853.1 | -
GTMLT: G glutamyltransferase | L-Alanine + Reduced glutathione => Cys-Gly + 5 L Glutamyl L alanine | cytosol | 2.3.2.2 | WP_013518279.1 and WP_013723147.1 | -